One subsystem of AGORA2 Gabonibacter massiliensis DSM 101039, a genome-scale metabolic model of Gabonibacter massiliensis DSM 101039, version 2.01: 5 reactions and 5 genes.
Reactions are grouped by the subsystem they have in other AGORA2 strains.

1. Acetyl Coenzyme A C-Acetyltransferase, EC 2.3.1.9
   2 Acetyl-CoA ⇌ Acetoacetyl-CoA + CoA  (cytoplasm)
   Genes: BN3283_RS09850 or BN3283_RS09850

2. anthranilate synthase, EC 4.1.3.27
   chorismate + L-glutamine → anthranilate + L-glutamate + H+ + Pyruvate  (cytoplasm)
   Genes: BN3283_RS03585

3. anthranilate synthase 2, EC 4.1.3.27
   chorismate + Ammonium → anthranilate + H2O + H+ + Pyruvate  (cytoplasm)
   Genes: BN3283_RS03585

4. indolepyruvate ferredoxin oxidoreductase
   CoA + Oxidized ferredoxin + H+ + Indolepyruvate ⇌ CO2 + Reduced ferredoxin + S-2-(indol-3-yl)acetyl-CoA  (cytoplasm)
   Genes: BN3283_RS08310 or BN3283_RS08305

5. Tryptophanase (L-tryptophan) irreversible
   H2O + L-tryptophan → Indole + Ammonium + Pyruvate  (cytoplasm)
   Genes: BN3283_RS03455

Subsystem: Tryptophan metabolism